Cobalamine/B12 biosynthesis in Natrinema J7-2

Genome GCF_000281695.1 (Euryarchaeota); 19 of 24 orthologous groups present.

- CysG, Uroporphyrinogen-III C-methyltransferase (COG0007; EC 2.1.1.107): NJ7G_RS01560 (WP_008456287.1, 265 aa)
  uroporphyrinogen III + 2 S-adenosyl-L-methionine = precorrin-2 + 2 S-adenosyl-L-homocysteine + H(+)
- CobF, Precorrin-2 methylase (COG2243; EC 2.1.1.130): NJ7G_RS14995 (WP_014865297.1, 268 aa)
  precorrin-2 + S-adenosyl-L-methionine = precorrin-3A + S-adenosyl-L-homocysteine + H(+)
- CobJ, Precorrin-3B methylase (COG1010; EC 2.1.1.131): NJ7G_RS14975 (WP_014865293.1, 341 aa), NJ7G_RS14980 (WP_014865294.1, 299 aa)
  precorrin-3B + S-adenosyl-L-methionine = precorrin-4 + S-adenosyl-L-homocysteine + 3 H(+)
- CobM, Precorrin-4 methylase (COG2875; EC 2.1.1.133;EC 2.1.1.271): NJ7G_RS14990 (WP_014865296.1, 306 aa)
  precorrin-4 + S-adenosyl-L-methionine = precorrin-5 + S-adenosyl-L-homocysteine; Co-precorrin-4 + S-adenosyl-L-methionine = Co-precorrin-5A + S-adenosyl-L-homocysteine + H(+)
- CobL, Precorrin-6B methylase 1 (COG2241; EC 2.1.1.132): NJ7G_RS15045 (WP_014865308.1, 279 aa)
  precorrin-6B + 2 S-adenosyl-L-methionine = precorrin-8X + 2 S-adenosyl-L-homocysteine + CO2 + 3 H(+)
- CobL, Precorrin-6B methylase 2 (COG2242; EC 2.1.1.132): NJ7G_RS15000 (WP_014865298.1, 200 aa)
  precorrin-6B + 2 S-adenosyl-L-methionine = precorrin-8X + 2 S-adenosyl-L-homocysteine + CO2 + 3 H(+)
- CobH, Precorrin-8X methylmutase CbiC/CobH (COG2082; EC 5.4.99.61): NJ7G_RS15050 (WP_008459388.1, 248 aa)
  precorrin-8X + 3 H(+) = hydrogenobyrinate
- CobB, Cobyrinic acid a,c-diamide synthase (COG1797; EC 6.3.5.9;EC6.3.5.11): NJ7G_RS15020 (WP_014865302.1, 435 aa)
  hydrogenobyrinate + 2 L-glutamine + 2 ATP + 2 H2O = hydrogenobyrinate a,c-diamide + 2 L-glutamate + 2 ADP + 2 phosphate + 2 H(+); cob(II)yrinate + 2 L-glutamine + 2 ATP + 2 H2O = cob(II)yrinate a,c diamide + 2 L-glutamate + 2 ADP + 2 phosphate + 2 H(+)
- CobN, Cobalamin biosynthesis protein CobN, Mg-chelatase (COG1429; EC 6.6.1.2): NJ7G_RS15055 (WP_014865309.1, 1296 aa)
  hydrogenobyrinate a,c-diamide + Co(2+) + ATP + H2O = cob(II)yrinate a,c diamide + ADP + phosphate + 5 H(+)
- BtuR, ATP:corrinoid adenosyltransferase (COG2109; EC 2.5.1.17): NJ7G_RS06185 (WP_049888502.1, 229 aa)
  (1) 2 cob(II)alamin + reduced [electron-transfer flavoprotein] + 2 ATP = 2 adenosylcob(III)alamin + 2 triphosphate + oxidized [electron-transfer flavoprotein] + 3 H(+). (2) 2 cob(II)yrinate a,c diamide + reduced [electron-transfer flavoprotein] + 2 ATP = 2 adenosylcob(III)yrinate a,c-diamide + 2 triphosphate + oxidized [electron-transfer flavoprotein] + 3 H(+)
- PduO, Cob(II)alamin adenosyltransferase (COG2096; EC 2.5.1.17): NJ7G_RS04880 (WP_008452810.1, 177 aa)
  (1) 2 cob(II)alamin + reduced [electron-transfer flavoprotein] + 2 ATP = 2 adenosylcob(III)alamin + 2 triphosphate + oxidized [electron-transfer flavoprotein] + 3 H(+). (2) 2 cob(II)yrinate a,c diamide + reduced [electron-transfer flavoprotein] + 2 ATP = 2 adenosylcob(III)yrinate a,c-diamide + 2 triphosphate + oxidized [electron-transfer flavoprotein] + 3 H(+)
- CobQ, Cobyric acid synthase (COG1492; EC 6.3.5.10): NJ7G_RS06170 (WP_049888166.1, 528 aa)
  adenosylcob(III)yrinate a,c-diamide + 4 L-glutamine + 4 ATP + 4 H2O = adenosylcob(III)yrate + 4 L-glutamate + 4 ADP + 4 phosphate + 4 H(+)
- CbiB, Cobalamin biosynthesis protein CobD/CbiB (COG1270; EC 6.3.1.10): NJ7G_RS06910 (WP_014863784.1, 333 aa)
  (1) (R)-1-aminopropan-2-yl phosphate + adenosylcob(III)yrate + ATP = adenosylcob(III)inamide phosphate + ADP + phosphate + H(+). (2) (R)-1-aminopropan-2-ol + adenosylcob(III)yrate + ATP = adenosylcob(III)inamide + ADP + phosphate + H(+)
- CobY, GTP:adenosylcobinamide-phosphate guanylyltransferase (COG2266; EC 2.7.7.62): NJ7G_RS06900 (WP_049888508.1, 195 aa)
  adenosylcob(III)inamide phosphate + GTP + H(+) = adenosylcob(III)inamide-GDP + diphosphate
- CobS, Cobalamin synthase CobS (adenosylcobinamide-GDP ribazoletransferase) (COG0368; EC 2.7.8.26): NJ7G_RS06905 (WP_014863783.1, 252 aa)
  (1) alpha-ribazole + adenosylcob(III)inamide-GDP = adenosylcob(III)alamin + GMP + H(+). (2) alpha-ribazole 5'-phosphate + adenosylcob(III)inamide-GDP = adenosylcob(III)alamin 5'-phosphate + GMP + H(+)
- SirB, Sirohydrochlorin ferrochelatase (COG2138; EC 4.99.1.3): NJ7G_RS13105 (WP_014864951.1, 302 aa), NJ7G_RS14960 (WP_014865291.1, 410 aa)
  (1) Co-sirohydrochlorin + 2 H(+) = sirohydrochlorin + Co(2+). (2) Co-precorrin-2 + 3 H(+) = precorrin-2 + Co(2+)
- CbiG, Cobalt-precorrin 5A hydrolase (COG2073; EC 3.7.1.12): NJ7G_RS14985 (WP_014865295.1, 329 aa)
  Co-precorrin-5A + H2O = Co-precorrin-5B + acetaldehyde + H(+)
- CobT, NaMN:DMB phosphoribosyltransferase (COG2038; EC 2.4.2.21): NJ7G_RS06895 (WP_014863781.1, 344 aa)
  5,6-dimethylbenzimidazole + nicotinate beta-D-ribonucleotide = alpha-ribazole 5'-phosphate + nicotinate + H(+)
- CbiZ, Adenosylcobinamide hydrolase (COG1865; EC 3.5.1.90): NJ7G_RS06885 (WP_014863779.1, 262 aa)
  adenosylcob(III)inamide + H2O = (R)-1-aminopropan-2-ol + adenosylcob(III)yrate
Not found in this genome: CobK (COG2099), CobT2 (COG4547), CobU (COG2087), CbiK (COG4822), CbiD (COG1903)
